Organism: Caulobacter henricii. Proteins placed by automatic annotation (unreviewed entries).

Sub-pathway: 5-phospho-alpha-D-ribose 1-diphosphate from D-ribose 5-phosphate (route I)
Step 1 of 1: ribose-phosphate diphosphokinase (EC 2.7.6.1). Genes: prs (AQ619_01820, A0A0P0NW10)
  D-ribose 5-phosphate + ATP = 5-phospho-alpha-D-ribose 1-diphosphate + AMP + H(+) [RHEA:15609]

Pathway: 5-phospho-alpha-D-ribose 1-diphosphate biosynthesis (metabolic intermediate biosynthesis) in Caulobacter henricii.
